Ethanolamine degradation in Kineosphaera limosa NBRC 100340

Class: Amine and polyamine degradation. Proteins placed by automatic annotation (unreviewed entries).

Member: ethanolamine ammonia-lyase (EC 4.3.1.7). Genes: eutB (KILIM_086_00060, K6WF26), eutC (KILIM_086_00070, K6WVN8)
  ethanolamine = acetaldehyde + NH4(+) [RHEA:15313]
